Organism: Erwinia psidii. Proteins placed by automatic annotation (unreviewed entries).

Sub-pathway: 3-deoxy-D-manno-octulosonate from D-ribulose 5-phosphate
Step 2 of 3: 3-deoxy-8-phosphooctulonate synthase (EC 2.5.1.55). Genes: kdsA (EB241_07740, A0A3N6RZE7)
  D-arabinose 5-phosphate + phosphoenolpyruvate + H2O = 3-deoxy-alpha-D-manno-2-octulosonate-8-phosphate + phosphate [RHEA:14053]
Step 3 of 3: 3-deoxy-manno-octulosonate-8-phosphatase (EC 3.1.3.45). Genes: kdsC (EB241_15405, A0A3N6SBL7)
  3-deoxy-alpha-D-manno-2-octulosonate-8-phosphate + H2O = 3-deoxy-alpha-D-manno-oct-2-ulosonate + phosphate [RHEA:11500]

Pathway: 3-deoxy-D-manno-octulosonate biosynthesis (carbohydrate biosynthesis) in Erwinia psidii.
